Phospholipid metabolism in Pseudomonas taeanensis MS-3

Class: Lipid metabolism. Proteins placed by automatic annotation (unreviewed entries).

Member: acyl phosphate:glycerol-3-phosphate acyltransferase (EC 2.3.1.275). Genes: plsY (TMS3_0100210, A0A0A1YKK4)
  an acyl phosphate + sn-glycerol 3-phosphate = a 1-acyl-sn-glycero-3-phosphate + phosphate [RHEA:34075]
Member: phosphate acyltransferase (EC 2.3.1.274). Genes: plsX (TMS3_0122380, A0A0A1YFY1)
  a fatty acyl-[ACP] + phosphate = an acyl phosphate + holo-[ACP] [RHEA:42292]
